# Protein modification > lipidation > Cys-linked S-acylation

Organism: Marchantia polymorpha
Source: MapMan bin assignment (PLAZA 5.0)

Protein modification > lipidation > Cys-linked S-acylation > protein S-acyltransferase (1):
Mapoly0011s0006

Identifier: 18.3.3
Parent bin: Protein modification > lipidation
Child terms with annotated genes: Protein modification > lipidation > Cys-linked S-acylation > protein S-acyltransferase (1)
